Pathway: Carbon fixation pathways in prokaryotes - Flavobacterium keumense
KEGG pathway fke00720
Organism: Flavobacterium keumense (Prokaryotes > Bacteria > Bacteroidota > Flavobacterium)
The steps and any description are KEGG's general ones. This genome's genes are matched to them by orthology.
Only part of this genome's gene assignments is listed here.
Class: Metabolism > Energy metabolism

Carbon fixation is an important pathway for autotrophs living in various environments. Plants and cyanobacteria fix CO2 as organic compounds using solar energy mainly by the reductive pentose phosphate cycle (also called Calvin cycle, Calvin-Benson cycle, or Calvin-Benson-Bassham cycle). There are, at least, five additional carbon fixation pathways known to exist in autotrophic bacteria and archaea, which differ in reducing compounds, energy source, and oxygen sensitivity of enzymes. (i) The reductive citric acid cycle (Arnon-Buchanan cycle) is found in microaerophiles and anaerobes, such as green sulfur bacteria. In one complete turn of this cycle, four molecules of CO2 are fixed by the enzymes that are sensitive to oxygen, resulting in the production of one molecule of oxaloacetate, which is itself an intermediate of the cycle. (ii) The reductive acetyl-CoA pathway (Wood-Ljungdahl pathway) is found in strictly anaerobic bacteria and archaea (Proteobacteria, Planctomycetes, Spirochaetes, and Euryarchaeota), some of which are methane-forming. A bifunctional enzyme, carbon monoxide dehydrogenase/acetyl-CoA synthase, catalyzes the reactions from CO2 to CO and from CO2 to a methyl group, and then to generate acetyl-CoA. (iii) The 3-hydroxypropionate bicycle is found in some green non-sulphur bacteria of the family Chloroflexaceae. In one complete turn of this bicycle, three molecules of bicarbonate are converted into one molecule of pyruvate. In addition, this bicycle provides the secondary benefit of useful intermediates for biosynthesis: acetyl-CoA, glyoxylate, and succinyl-CoA. (iv) The hydroxypropionate-hydroxybutyrate cycle is found in aerobic Crenarchaeota, Acidianus, Metallosphaera, and Sulfolobales. Some of the intermediates and the carboxylation reactions are the same as in the 3-hydroxypropionate bicycle. One complete turn of this cycle generates two molecules of acetyl-CoA, one of which is reutilized in the the cycle and the other is removed for cell material biosynthesis. (v) The dicarboxylate-hydroxybutyrate cycle was named after its intermediates: succinate (a kind of dicarboxylate) and hydroxybutyrate. This cycle has been found only in Ignicoccus hospitals, a strictly anaerobic hyperthermophilic archaea. Recent genome study suggests that this cycle may exist in Desulfurococcales (to which Ignicoccus belongs) and Thermoproteales (a taxon close to the origin of archaea). The first half of the cycle, from acetyl-CoA to succinate-CoA, corresponds to the reductive citric acid cycle and the latter half of the cycle, from succinate-CoA to two molecules of acetyl-CoA, corresponds to the hydroxypropionate-hydroxybutyrate cycle.

## Phosphate acetyltransferase-acetate kinase pathway, acetyl-CoA => acetate (module M00579, complete in this genome)
Step 1: Acetyl-CoA <=> Acetyl phosphate. Acetyl-CoA + Orthophosphate <=> CoA + Acetyl phosphate (R00230, EC 2.3.1.8). Catalysed by phosphate acetyltransferase: pta (MG292_07715).
Step 2: Acetyl phosphate <=> Acetate. ATP + Acetate <=> ADP + Acetyl phosphate (R00315, EC 2.7.2.1). Catalysed by acetate kinase: MG292_07720.

## Reductive citrate cycle (Arnon-Buchanan cycle) (module M00173, partly present)
Step 1: Acetyl-CoA => Pyruvate. Reaction R01196 or R10866.
Step 2: Pyruvate => Phosphoenolpyruvate. Reaction R00199 or R00206.
Step 3: Phosphoenolpyruvate => Oxaloacetate. Orthophosphate + Oxaloacetate <=> H2O + Phosphoenolpyruvate + CO2 (R00345, EC 4.1.1.31). Catalysed by phosphoenolpyruvate carboxylase: MG292_08420.
- Alternative to steps 2-3: Pyruvate => Oxaloacetate. ATP + Pyruvate + HCO3- <=> ADP + Orthophosphate + Oxaloacetate (R00344, EC 6.4.1.1). Catalysed by pyruvate carboxylase subunit A: accC (MG292_07225).
Step 4: Oxaloacetate => (S)-Malate. (S)-Malate + NAD+ <=> Oxaloacetate + NADH + H+ (R00342, EC 1.1.1.37). Catalysed by malate dehydrogenase: mdh (MG292_11115).
Step 5: (S)-Malate <=> Fumarate. (S)-Malate <=> Fumarate + H2O (R01082, EC 4.2.1.2). Catalysed by fumarate hydratase, class I: MG292_03360.
Step 6: Fumarate <=> Succinate. Quinone + Succinate <=> Hydroquinone + Fumarate (R02164, EC 1.3.5.1). Catalysed by succinate dehydrogenase flavoprotein subunit: MG292_03820; succinate dehydrogenase iron-sulfur subunit: MG292_03825.
Step 7: Succinate => Succinyl-CoA. ATP + Succinate + CoA <=> ADP + Orthophosphate + Succinyl-CoA (R00405, EC 6.2.1.5). Catalysed by succinyl-CoA synthetase alpha subunit: sucD (MG292_08775); succinyl-CoA synthetase beta subunit: sucC (MG292_06450).
Step 8: Succinyl-CoA => 2-Oxoglutarate. Reaction R01197.
Step 9: 2-Oxoglutarate => Isocitrate. Isocitrate + NADP+ <=> 2-Oxoglutarate + CO2 + NADPH + H+ (R00267, EC 1.1.1.42). Catalysed by isocitrate dehydrogenase: MG292_10445.
Step 10: Isocitrate => cis-Aconitate. Isocitrate <=> cis-Aconitate + H2O (R01900, EC 4.2.1.3). Catalysed by aconitate hydratase 2 / 2-methylisocitrate dehydratase: MG292_00095.
Step 11: cis-Aconitate => Citrate. Citrate <=> cis-Aconitate + H2O (R01325, EC 4.2.1.3). Catalysed by aconitate hydratase 2 / 2-methylisocitrate dehydratase: MG292_00095.
Step 12: Citrate => (3S)-Citryl-CoA. Reaction R01322.
Step 13: (3S)-Citryl-CoA => Oxaloacetate + Acetyl-CoA. Reaction R00354.

## Further reactions
- Acetyl-CoA => Malonyl-CoA. ATP + Acetyl-CoA + HCO3- <=> ADP + Orthophosphate + Malonyl-CoA (R00742, EC 6.4.1.2). Catalysed by acetyl-CoA carboxylase, biotin carboxylase subunit: accC (MG292_03880); acetyl-CoA carboxylase carboxyl transferase subunit alpha: MG292_06330; acetyl-CoA carboxylase carboxyl transferase subunit beta: accD (MG292_04750); acetyl-CoA carboxylase biotin carboxyl carrier protein: accB (MG292_03875).
- (S)-Methylmalonyl-CoA => (R)-Methylmalonyl-CoA. (R)-Methylmalonyl-CoA <=> (S)-Methylmalonyl-CoA (R02765, EC 5.1.99.1). Catalysed by methylmalonyl-CoA/ethylmalonyl-CoA epimerase: mce (MG292_03840).
- (R)-Methylmalonyl-CoA <=> Succinyl-CoA (R00833, EC 5.4.99.2). Catalysed by methylmalonyl-CoA mutase: MG292_00035, scpA (MG292_00040).
- Acetoacetyl-CoA => Acetyl-CoA. 2 Acetyl-CoA <=> CoA + Acetoacetyl-CoA (R00238, EC 2.3.1.9). Catalysed by acetyl-CoA C-acetyltransferase: MG292_08110.
- 10-Formyltetrahydrofolate => 5,10-Methenyltetrahydrofolate. 5,10-Methenyltetrahydrofolate + H2O <=> 10-Formyltetrahydrofolate + H+ (R01655, EC 3.5.4.9). Catalysed by methylenetetrahydrofolate dehydrogenase (NADP+) / methenyltetrahydrofolate cyclohydrolase: MG292_05900.
- 5,10-Methenyltetrahydrofolate => 5,10-Methylenetetrahydrofolate. 5,10-Methylenetetrahydrofolate + NADP+ <=> 5,10-Methenyltetrahydrofolate + NADPH (R01220, EC 1.5.1.5). Catalysed by methylenetetrahydrofolate dehydrogenase (NADP+) / methenyltetrahydrofolate cyclohydrolase: MG292_05900.
- 5,10-Methylenetetrahydrofolate => 5-Methyltetrahydrofolate. 5-Methyltetrahydrofolate + NAD+ <=> 5,10-Methylenetetrahydrofolate + NADH + H+ (R07168, EC 1.5.1.54). Catalysed by methylenetetrahydrofolate reductase (NADH): metF (MG292_04930).
- Acetate => Acetyl-CoA. ATP + Acetate + CoA <=> AMP + Diphosphate + Acetyl-CoA (R00235, EC 6.2.1.1). Catalysed by acetyl-CoA synthetase: acs (MG292_04585), acs (MG292_08540).

## Modules complete in this genome
- Phosphate acetyltransferase-acetate kinase pathway, acetyl-CoA => acetate (M00579)
